7,8-dihydroneopterin triphosphate biosynthesis in Thermoanaerobacterium xylanolyticum LX-11

Class: Cofactor biosynthesis. Proteins placed by automatic annotation (unreviewed entries).

Sub-pathway: 7,8-dihydroneopterin triphosphate from GTP
Step 1 of 1: GTP cyclohydrolase I (EC 3.5.4.16). Genes: folE (Thexy_0279, F6BGB7)
  GTP + H2O = 7,8-dihydroneopterin 3'-triphosphate + formate + H(+) [RHEA:17473]
